sucrose biosynthesis

Organism: Brachypodium distachyon
Source: BrachyCyc Gramene table (computationally predicted pathway/genome database)
The source copy stores no step order; order and directions below are inferred from shared metabolites.

Identifier: SUCSYN-PWY
Synonyms: sucrose biosynthesis I (from Calvin cycle intermediates); sucrose biosynthesis I
Pathway class: Sucrose Biosynthesis
Linked pathways: glycerone phosphate -> Calvin-Benson-Bassham cycle; 3-phospho-D-glycerate -> Calvin-Benson-Bassham cycle
Expected taxonomic range: Cyanobacteriota; Viridiplantae
Evidence in the reference record: experimental
References: PMID 21253566, 15012202

Summary (from the reference record of this pathway):
Triose phosphate, the product of photosynthetic carbon fixation, is transported from the chloroplast into the cytoplasm. In the cytoplasm, it is transformed to hexose phosphate by enzymes of the gluconeogenesis pathway. These hexoses are used in sucrose biosynthesis in the cytoplasm. Sucrose is thus the principal product of carbon fixation during photosynthesis. It is the form in which most fixed organic carbon is translocated from photosynthetic tissue to non-photosynthetic organs. Sucrose provides substrates for storage glycosides such as starch and fructans. Storage glycosides including sucrose are mobilized and utilized during seed germination and plant growth. The last step of sucrose biosynthesis involves the enzymatic reaction of either sucrose-6-phosphate phosphorylase, or sucrose synthase. The latter one was speculated not to be the case in vivo. Under most physiological conditions, sucrose synthase is usually assigned a role in sucrose cleavage rather than its synthesis.

Steps:
1. D-glucopyranose 6-phosphate <=> α-D-glucopyranose 1-phosphate (EC 5.4.2.2; PHOSPHOGLUCMUT-RXN)
   enzyme: intramolecular transferase activity, phosphotransferases, encoded by BRADI3G22930, BRADI1G11440
   enzyme: phosphoacetylglucosamine mutase activity, encoded by BRADI1G54610
2. α-D-glucopyranose 1-phosphate + UTP + H+ <=> UDP-α-D-glucose + diphosphate (EC 2.7.7.64, 2.7.7.9; GLUC1PURIDYLTRANS-RXN)
   enzyme: metallocarboxypeptidase activity, encoded by BRADI3G01640
   enzyme: unnamed (annotated "metabolic process"), encoded by BRADI4G37350, BRADI1G34180
3. UDP-α-D-glucose + β-D-fructofuranose 6-phosphate <=> sucrose 6F-phosphate + UDP + H+ (EC 2.4.1.14; SUCROSE-PHOSPHATE-SYNTHASE-RXN)
   enzyme: unnamed (annotated "sucrose metabolic process"), encoded by BRADI3G20120, BRADI3G06217, BRADI1G30520, BRADI4G21750, BRADI2G58860
   enzyme: ORF, encoded by BRADI4G42650, BRADI5G12860
4. sucrose 6F-phosphate + H2O => sucrose + phosphate (EC 3.1.3.24; SUCROSE-PHOSPHATASE-RXN)
   enzyme: unnamed (annotated "sucrose biosynthetic process"), encoded by BRADI1G55300, BRADI2G36350

Genes (15): BRADI3G22930, BRADI1G11440, BRADI1G54610, BRADI3G01640, BRADI4G37350, BRADI1G34180, BRADI3G20120, BRADI4G42650, BRADI3G06217, BRADI1G30520, BRADI4G21750, BRADI2G58860, BRADI5G12860, BRADI1G55300, BRADI2G36350
